# RNA biosynthesis > DNA-dependent RNA polymerase (Pol) complexes > Pol I-V shared regulatory components > subunit 4

Organism: Ananas comosus
Source: MapMan bin assignment (PLAZA 5.0)

Genes assigned to this bin (2):
- Aco003095
- LOC109712875 (DNA-directed RNA polymerase II subunit 4)

Identifier: 15.1.6.2
Parent bin: RNA biosynthesis > DNA-dependent RNA polymerase (Pol) complexes > Pol I-V shared regulatory components
